CDP-diacylglycerol biosynthesis in Chaetura pelagica

Class: Phospholipid metabolism. Proteins placed by automatic annotation (unreviewed entries).

Sub-pathway: CDP-diacylglycerol from sn-glycerol 3-phosphate
Step 3 of 3: phosphatidate cytidylyltransferase (EC 2.7.7.41). Genes: M959_11406 (A0A093DLE6)
  a 1,2-diacyl-sn-glycero-3-phosphate + CTP + H(+) = a CDP-1,2-diacyl-sn-glycerol + diphosphate [RHEA:16229]
  1,2-di-(9Z-octadecenoyl)-sn-glycero-3-phosphate + CTP + H(+) = 1,2-di-(9Z-octadecenoyl)-sn-glycero-3-cytidine-5'-diphosphate + diphosphate [RHEA:45676]
  1-octadecanoyl-2-(4Z,7Z,10Z,13Z,16Z,19Z-docosahexaenoyl)-sn-glycero-3-phosphate + CTP + H(+) = 1-octadecanoyl-2-(4Z,7Z,10Z,13Z,16Z,19Z-docosahexaenoyl)-sn-glycero-3-cytidine-5'-diphosphate + diphosphate [RHEA:45668]
  1-octadecanoyl-2-(9Z,12Z-octadecadienoyl)-sn-glycero-3-phosphate + CTP + H(+) = 1-octadecanoyl-2-(9Z,12Z-octadecadienoyl)-sn-glycero-3-cytidine-5'-diphosphate + diphosphate [RHEA:45660]
  1-octadecanoyl-2-(5Z,8Z,11Z,14Z-eicosatetraenoyl)-sn-glycero-3-phosphate + CTP + H(+) = 1-octadecanoyl-2-(5Z,8Z,11Z,14Z-eicosatetraenoyl)-sn-glycero-3-cytidine-5'-diphosphate + diphosphate [RHEA:45648]
  1,2-di-(5Z,8Z,11Z,14Z)-eicosatetraenoyl-sn-glycero-3-phosphate + CTP + H(+) = 1,2-di-(5Z,8Z,11Z,14Z-eicosatetraenoyl)-sn-glycero-3-cytidine-5'-diphosphate + diphosphate [RHEA:45656]
  1,2-di-(9Z,12Z-octadecadienoyl)-sn-glycero-3-phosphate + CTP + H(+) = 1,2-di-(9Z,12Z-octadecadienoyl)-sn-glycero-3-cytidine-5'-diphosphate + diphosphate [RHEA:45672]
  1-octadecanoyl-2-(9Z-octadecenoyl)-sn-glycero-3-phosphate + CTP + H(+) = 1-octadecanoyl-2-(9Z-octadecenoyl)-sn-glycero-3-cytidine-5'-diphosphate + diphosphate [RHEA:45664]
  1-hexadecanoyl-2-(5Z,8Z,11Z,14Z-eicosatetraenoyl)-sn-glycero-3-phosphate + CTP + H(+) = 1-hexadecanoyl-2-(5Z,8Z,11Z,14Z-eicosatetraenoyl)-sn-glycero-3-cytidine-5'-diphosphate + diphosphate [RHEA:45652]
